A KEGG organism pathway
Organism: Streptococcus tangpeifui (Prokaryotes > Bacteria > Bacilli > Streptococcus)
The steps and any description are KEGG's general ones. This genome's genes are matched to them by orthology.
Only part of this genome's gene assignments is listed here.

[Reactions]
  L-Tyrosine <=> 3-(4-Hydroxyphenyl)pyruvate. L-Tyrosine + 2-Oxoglutarate <=> 3-(4-Hydroxyphenyl)pyruvate + L-Glutamate (R00734, EC 2.6.1.9). Catalysed by histidinol-phosphate aminotransferase: hisC (ACFSN5_06125).
  3,4-Dihydroxyphenylethyleneglycol <=> 3,4-Dihydroxymandelaldehyde. 3,4-Dihydroxyphenylethyleneglycol + NAD+ <=> 3,4-Dihydroxymandelaldehyde + NADH + H+ (R04880, EC 1.1.1.1). Catalysed by acetaldehyde dehydrogenase / alcohol dehydrogenase: adhE (ACFSN5_09285); alcohol dehydrogenase, propanol-preferring: adhP (ACFSN5_07860).

Name of this pathway: Tyrosine metabolism - Streptococcus tangpeifui
KEGG pathway stag00350
Class: Metabolism > Amino acid metabolism
